# Protein translocation > endoplasmic reticulum > co-translational insertion system > Sec61 subcomplex > subunit gamma

Organism: Triticum dicoccoides
Source: MapMan bin assignment (PLAZA 5.0)

Genes assigned to this bin (19):
- LOC119294141 (protein transport protein Sec61 subunit gamma-like)
- LOC119327583 (protein transport protein Sec61 subunit gamma-like)
- LOC119327888 (protein transport protein Sec61 subunit gamma-like)
- LOC119366717 (protein transport protein Sec61 subunit gamma-like)
- TRIDC1AG046470
- TRIDC1AG050670
- TRIDC1BG024200
- TRIDC2AG005910
- TRIDC2AG006030
- TRIDC2BG089390
- TRIDC3BG012580
- TRIDC4AG025980
- TRIDC5AG044700
- TRIDC6AG020900
- TRIDC6BG026760
- TRIDC6BG037300
- TRIDC7AG069820
- TRIDC7BG048780
- TRIDC7BG064270

Identifier: 23.3.1.3.3
Parent bin: Protein translocation > endoplasmic reticulum > co-translational insertion system > Sec61 subcomplex
